Pathway: Cyanoamino acid metabolism - Microbacterium lemovicicum
KEGG pathway mlv00460
Organism: Microbacterium lemovicicum (Prokaryotes > Bacteria > Actinomycetota > Microbacterium)
The steps and any description are KEGG's general ones. This genome's genes are matched to them by orthology.
Class: Metabolism > Metabolism of other amino acids

Reactions:
  3-Cyano-L-alanine => gamma-Glutamyl-beta-cyanoalanine. 3-Cyano-L-alanine + L-Glutamate <=> gamma-Glutamyl-beta-cyanoalanine + H2O (R03970, EC 2.3.2.2). Catalysed by gamma-glutamyltranspeptidase / glutathione hydrolase: ywrD (CVS47_01840).
  3-Aminopropiononitrile => gamma-Glutamyl-beta-aminopropiononitrile. 3-Aminopropiononitrile + L-Glutamate <=> gamma-Glutamyl-beta-aminopropiononitrile + H2O (R03971, EC 2.3.2.2). Catalysed by gamma-glutamyltranspeptidase / glutathione hydrolase: ywrD.
  Dhurrin => (S)-4-Hydroxymandelonitrile. Dhurrin + H2O <=> (S)-4-Hydroxymandelonitrile + beta-D-Glucose (R10035, EC 3.2.1.21). Catalysed by beta-glucosidase: CVS47_00167, CVS47_02125; beta-glucosidase: bglA (CVS47_00113), bglB_1 (CVS47_02831).
  Glycine <=> L-Serine. 5,10-Methylenetetrahydrofolate + Glycine + H2O <=> Tetrahydrofolate + L-Serine (R00945, EC 2.1.2.1). Catalysed by glycine hydroxymethyltransferase: glyA1 (CVS47_00654).
  Prunasin => Mandelonitrile. Prunasin + H2O <=> Mandelonitrile + D-Glucose (R02558, EC 3.2.1.21). Catalysed by beta-glucosidase: CVS47_00167, CVS47_02125; beta-glucosidase: bglA, bglB_1.
  Amygdalin => Prunasin. Prunasin + D-Glucose <=> Amygdalin + H2O (R02985, EC 3.2.1.21). Catalysed by beta-glucosidase: CVS47_00167, CVS47_02125; beta-glucosidase: bglA, bglB_1.
  Lotaustralin => (2R)-2-Hydroxy-2-methylbutanenitrile. Lotaustralin + H2O <=> (2R)-2-Hydroxy-2-methylbutanenitrile + beta-D-Glucose (R10039, EC 3.2.1.21). Catalysed by beta-glucosidase: CVS47_00167, CVS47_02125; beta-glucosidase: bglA, bglB_1.
  Linamarin => Acetone cyanohydrin. Linamarin + H2O <=> Acetone cyanohydrin + beta-D-Glucose (R10040, EC 3.2.1.21). Catalysed by beta-glucosidase: CVS47_00167, CVS47_02125; beta-glucosidase: bglA, bglB_1.

Other genes on the map:
  bglB_2 (CVS47_02880): Thermostable beta-glucosidase
